1-deoxy-D-xylulose 5-phosphate biosynthesis in Chlamydomonas eustigma

Class: Metabolic intermediate biosynthesis. Proteins placed by automatic annotation (unreviewed entries).

Other members. Genes: CEUSTIGMA_g8178.t1 (A0A250XCC8)
